Methionine Metabolism in Peptoniphilus rhinitidis 1 13
Subsystem of EMBL GEMs Peptoniphilus rhinitidis 1 13, a genome-scale metabolic model of Peptoniphilus rhinitidis 1 13. It holds 11 reactions and 6 genes.
The model file names no subsystems; reactions are grouped by the subsystem or pathway that their identifiers have in BiGG, VMH, KEGG or MetaCyc, so a group may be only a fragment of its pathway.

1. Homoserine O trans acetylase (HSERTA), EC 2.3.1.31
   Acetyl-CoA + L-Homoserine ⇌ CoA + O Acetyl L homoserine  (cytosol)
   Genes: WP_010242973.1

2. O acetylhomoserine  thiol  lyase (AHSERL2), EC 2.5.1.49
   Hydrogen sulfide + O Acetyl L homoserine → Acetate + H+ + L-Homocysteine  (cytosol)
   Genes: WP_010242226.1

3. Methionine synthase (METS), EC 2.1.1.13
   5-Methyltetrahydrofolate + L-Homocysteine → H+ + L-Methionine + 5,6,7,8-Tetrahydrofolate  (cytosol)

4. Methionine adenosyltransferase (METAT), EC 2.5.1.6
   ATP + H2O + L-Methionine → S-Adenosyl-L-methionine + Phosphate + Diphosphate  (cytosol)
   Genes: WP_010242646.1

5. Cytosine 5 methyltransferase (CYTOM), EC 2.1.1.37
   S-Adenosyl-L-methionine + Cytosine ⇌ S-Adenosyl-L-homocysteine + H+ + 5-Methylcytosine  (cytosol)
   Genes: WP_010247658.1

6. Methionine g lyase (METGL), EC 4.4.1.11
   H2O + L-Methionine → 2-Oxobutanoate + Ammonium + Methanethiol  (cytosol)
   Genes: WP_010248038.1

7. Methionine oxidation (spontaneous) (METOX1s)
   Hydrogen peroxide + L-Methionine → H2O + L-Methionine Sulfoxide  (cytosol)
   Genes: none (spontaneous)

8. L-methionine-S-oxide reductase (METSOXR1), EC 1.8.4.14
   L-Methionine Sulfoxide + Reduced thioredoxin → H2O + L-Methionine + Oxidized thioredoxin  (cytosol)
   Genes: WP_010245253.1

9. Methionine oxidation 2 (spontaneous) (METOX2s)
   Hydrogen peroxide + L-Methionine → H2O + L-methionine-R-sulfoxide  (cytosol)
   Genes: none (spontaneous)

10. L-methionine-R-sulfoxide reductase (METSOXR2), EC 1.8.4.14
   L-methionine-R-sulfoxide + Reduced thioredoxin → H2O + L-Methionine + Oxidized thioredoxin  (cytosol)
   Genes: WP_010245253.1

11. Homoserine O-succinyltransferase (HSST), EC 2.3.1.46
   L-Homoserine + Succinyl-CoA → CoA + O-Succinyl-L-homoserine  (cytosol)
   Genes: WP_010242973.1